Organism: Calothrix parasitica NIES-267. Proteins placed by automatic annotation (unreviewed entries).

Sub-pathway: GDP-L-fucose from GDP-alpha-D-mannose
Step 2 of 2: GDP-L-fucose synthase (EC 1.1.1.271). Genes: fcl (NIES267_52510, A0A1Z4LX32)
  GDP-beta-L-fucose + NADP(+) = GDP-4-dehydro-alpha-D-rhamnose + NADPH + H(+) [RHEA:18885]

Pathway: GDP-L-fucose biosynthesis via de novo pathway (nucleotide-sugar biosynthesis) in Calothrix parasitica NIES-267.
